Pathway: Vitamin B6 metabolism - Emergencia sp. JLR.KK010
KEGG pathway emj00750
Organism: Emergencia sp. JLR.KK010 (Prokaryotes > Bacteria > Clostridia > Emergencia)
Projected from a reference pathway through KEGG orthologs, so not all of it need apply to this organism.
Only part of this genome's gene assignments is listed here.
Class: Metabolism > Metabolism of cofactors and vitamins

## Reactions
* 2-Oxo-3-hydroxy-4-phosphobutanoate <=> O-Phospho-4-hydroxy-L-threonine. O-Phospho-4-hydroxy-L-threonine + 2-Oxoglutarate <=> 2-Oxo-3-hydroxy-4-phosphobutanoate + L-Glutamate (R05085, EC 2.6.1.52). Catalysed by phosphoserine aminotransferase: serC (V1225_11725).
* O-Phospho-4-hydroxy-L-threonine => 4-Hydroxy-L-threonine. O-Phospho-4-hydroxy-L-threonine + H2O <=> 4-Hydroxy-L-threonine + Orthophosphate (R05086, EC 4.2.3.1). Catalysed by threonine synthase: thrC (V1225_07165).
